MapMan bin: Protein translocation > nucleus > nuclear pore complex (NPC) > outer ring > scaffold nucleoporin (NUP133)
Species: Glycine max
Database: MapMan bin assignment (MapMan store resource 533)
Identifier: 23.5.1.1.3
Parent bin: Protein translocation > nucleus > nuclear pore complex (NPC) > outer ring

Genes assigned to this bin (2):
- LOC100793167 (nuclear pore complex protein NUP133)
- LOC100780148 (nuclear pore complex protein NUP133)
